Pathway: Selenocompound metabolism - Altererythrobacter rubellus
KEGG pathway arue00450
Organism: Altererythrobacter rubellus (Prokaryotes > Bacteria > Alphaproteobacteria > Altererythrobacter)
Projected from a reference pathway through KEGG orthologs, so not all of it need apply to this organism.
Only part of this genome's gene assignments is listed here.
Class: Metabolism > Metabolism of other amino acids

Reactions
- Selenate => Adenylyl selenate. ATP + Selenate <=> Diphosphate + Adenylyl selenate (R04929, EC 2.7.7.4). Catalysed by bifunctional enzyme CysN/CysC: cysN (QQX03_02770); sulfate adenylyltransferase subunit 2: cysD (QQX03_02775).
- L-Selenocystathionine => Selenohomocysteine. L-Selenocystathionine + H2O <=> Selenohomocysteine + Ammonia + Pyruvate (R04941, EC 4.4.1.13). Catalysed by cysteine-S-conjugate beta-lyase: metC (QQX03_09890).
- Selenohomocysteine => L-Selenomethionine. Selenohomocysteine + 5-Methyltetrahydropteroyltri-L-glutamate <=> L-Selenomethionine + Tetrahydropteroyltri-L-glutamate (R09365, EC 2.1.1.13). Catalysed by 5-methyltetrahydrofolate--homocysteine methyltransferase: metH (QQX03_00505), QQX03_00510.
- L-Selenomethionine => Methaneselenol. L-Selenomethionine + H2O <=> Methaneselenol + Ammonia + 2-Oxobutanoate (R04770, EC 4.4.1.11). Catalysed by methionine-gamma-lyase: QQX03_00115.
- L-Selenomethionine => Selenomethionyl-tRNA(Met). ATP + L-Selenomethionine + tRNA(Met) <=> AMP + Diphosphate + Selenomethionyl-tRNA(Met) (R04773, EC 6.1.1.10). Catalysed by methionyl-tRNA synthetase: metG (QQX03_07760).
- Selenite => Hydrogen selenide. Hydrogen selenide + 3 NADP+ + 3 H2O <=> Selenite + 3 NADPH + 5 H+ (R03596, EC 1.8.1.9). Catalysed by thioredoxin reductase (NADPH): trxB (QQX03_09010).
- Methylselenic acid => Methaneselenol. 2 NADPH + 2 H+ + Methylselenic acid <=> 2 NADP+ + 2 H2O + Methaneselenol (R09372, EC 1.8.1.9). Catalysed by thioredoxin reductase (NADPH): trxB.
